Vitamin B12 metabolism in Brochothrix thermosphacta DSM 20171
Subsystem of AGORA2 Brochothrix thermosphacta DSM 20171, a genome-scale metabolic model of Brochothrix thermosphacta DSM 20171, version 2.01. It holds 7 reactions and 1 gene.

1. Cobinamide adenyltransferase (CBIAT), EC 2.5.1.17
   ATP + Cobinamide + H+ <-> Adenosyl cobinamide + triphosphate(5-)  (cytosol)

2. Adenosyl cobinamide kinase (ADOCBIK), EC 2.7.1.156
   Adenosyl cobinamide + ATP -> Adenosyl cobinamide phosphate + ADP + H+  (cytosol)

3. Adenosyl cobinamide phosphate guanyltransferase (ACBIPGT), EC 2.7.1.156
   Adenosyl cobinamide phosphate + GTP + H+ -> Adenosine-GDP-cobinamide + Diphosphate  (cytosol)

4. Adenosylcobalamin 5-phosphate synthase (ADOCBLS), EC 3.1.3.73
   Adenosine-GDP-cobinamide + N1-(alpha-D-ribosyl)-5,6-dimethylbenzimidazole -> Adenosylcobalamin + GMP + H+  (cytosol)

5. alpha-ribazole 5-phosphate phosphatase (RZ5PP), EC 3.1.3.-
   N1-(5-Phospho-alpha-D-ribosyl)-5,6-dimethylbenzimidazole + H2O -> phosphate + N1-(alpha-D-ribosyl)-5,6-dimethylbenzimidazole  (cytosol)

6. S adenosyl L methionine uroporphyrinogen III C methyltransferase (UPP3MT3)
   S-Adenosyl-L-methionine + Uroporphyrinogen III <-> S-Adenosyl-L-homocysteine + H+ + Precorrin 1  (cytosol)
   Genes: g.240107.CDS.2016

7. S adenosyl L methionine precorrin 1 C methyltransferase (P1CM)
   S-Adenosyl-L-methionine + Precorrin 1 <-> S-Adenosyl-L-homocysteine + dihydrosirohydrochlorin  (cytosol)
   Genes: g.240107.CDS.2016